Organism: Luteipulveratus mongoliensis MN07-A0370, genome GCF_001190945.1 (Actinomycetota); 2 of 18 orthologous groups of one pathway present.

- VirB4, Type IV secretion system ATPase VirB4 (COG3451): VV02_RS02830 (WP_052589659.1, 538 aa)
- VirD4, Type IV secretion/DNA transfer system ATPase VirD4/TraG/TraD (COG3505): VV02_RS02835 (WP_083449858.1, 573 aa), VV02_RS23890 (WP_052595715.1, 764 aa)
Not found in this genome: VirB1 (COG6031), VirB2 (COG3838), VirB3 (COG3702), VirB5 (COG6032), VirB6 (COG3704), VirB7 (COG6033), VirB8 (COG3736), VirB9 (COG3504), VirB10 (COG2948), VirB11 (COG0630), VirD2 (COG3843), VirJ (COG3946), TraF (COG4959), TrbD (COG5268), TrbF (COG3701), TrbL (COG3846)

Pathway or system: Type IV secretion system.
